Pyridoxal phosphate biosynthesis in Rhodomicrobium vannielii ATCC 17100

Genome GCF_000166055.1 (Alphaproteobacteria); 6 of 8 orthologous groups present.

- PdxB, 4-phosphoerythronate dehydrogenase (COG1052; EC 1.1.1.290): RVAN_RS09860 (WP_013419585.1, 347 aa), RVAN_RS11390 (WP_013419867.1, 329 aa), RVAN_RS13280 (WP_013420227.1, 329 aa)
- dxs, Deoxyxylulose-5-phosphate synthase (COG1154; EC 2.2.1.7): RVAN_RS09910 (WP_013419594.1, 643 aa)
- pdxA, 4-hydroxy-L-threonine phosphate dehydrogenase PdxA (COG1995; EC 1.1.1.262): RVAN_RS04410 (WP_013418561.1, 350 aa)
- pdxJ, Pyridoxine 5'-phosphate synthase PdxJ (COG0854; EC 2.6.99.2): RVAN_RS11420 (WP_013419872.1, 264 aa)
- pdxK, Pyridoxal/pyridoxine/pyridoxamine kinase (COG2240; EC 2.7.1.35): RVAN_RS10975 (WP_013419787.1, 289 aa)
- pdxH, Pyridoxine/pyridoxamine 5'-phosphate oxidase (COG0259; EC 1.4.3.5): RVAN_RS02235 (WP_013418140.1, 204 aa)
Not found in this genome: SNZ1 (COG0214), SNZ2 (COG0311)
